One subsystem of EMBL GEMs Streptomyces melanosporofaciens DSM 40318, a genome-scale metabolic model of Streptomyces melanosporofaciens DSM 40318: 12 reactions and 9 genes.
The model file names no subsystems; reactions are grouped by the subsystem or pathway that their identifiers have in BiGG, VMH, KEGG or MetaCyc, so a group may be only a fragment of its pathway.

reaction | equation | compartment | EC | gene rule | PMID
Palmitoyl CoA desaturase  n C160CoA   n C161CoA | H+ + Nicotinamide adenine dinucleotide phosphate - reduced + O2 + Palmitoyl-CoA (n-C16:0CoA) => 2 H2O + Hexadecenoyl-CoA (n-C16:1CoA) + Nicotinamide adenine dinucleotide phosphate | cytosol | 1.14.19.1 | WP_093463390.1 | -
Stearoyl CoA desaturase  n C180CoA   n C181CoA | H+ + Nicotinamide adenine dinucleotide phosphate - reduced + O2 + Stearoyl-CoA (n-C18:0CoA) => 2 H2O + Nicotinamide adenine dinucleotide phosphate + Octadecenoyl-CoA (n-C18:1CoA) | cytosol | 1.14.19.1 | WP_093461814.1 | -
FAO10 | ATP + 9 Coenzyme A + 7 Flavin adenine dinucleotide oxidized + 8 H2O + 8 Nicotinamide adenine dinucleotide + Octadecenoate (n-C18:1) => 9 Acetyl-CoA + AMP + 7 Flavin adenine dinucleotide reduced + 8 H+ + 8 Nicotinamide adenine dinucleotide - reduced + Diphosphate | cytosol | - | WP_093464720.1 and WP_093465894.1 and WP_093465896.1 and WP_093466030.1 | -
FAO11 | ATP + 8 Coenzyme A + 6 Flavin adenine dinucleotide oxidized + 7 H2O + Hexadecenoate (n-C16:1) + 7 Nicotinamide adenine dinucleotide => 8 Acetyl-CoA + AMP + 6 Flavin adenine dinucleotide reduced + 7 H+ + 7 Nicotinamide adenine dinucleotide - reduced + Diphosphate | cytosol | - | WP_093464720.1 and WP_093465894.1 and WP_093465896.1 and WP_093466030.1 | -
Fatty acid oxidation (octadecanoate) | ATP + 9 Coenzyme A + 8 Flavin adenine dinucleotide oxidized + 8 H2O + 8 Nicotinamide adenine dinucleotide + Octadecanoate (n-C18:0) => 9 Acetyl-CoA + AMP + 8 Flavin adenine dinucleotide reduced + 8 H+ + 8 Nicotinamide adenine dinucleotide - reduced + Diphosphate | cytosol | - | WP_093464720.1 and WP_093465894.1 and WP_093465896.1 and WP_093466030.1 | -
Fatty acid synthase  n C140 | Dodecanoate (n-C12:0) + 3 H+ + Malonyl-CoA + 2 Nicotinamide adenine dinucleotide phosphate - reduced => CO2 + Coenzyme A + H2O + 2 Nicotinamide adenine dinucleotide phosphate + Tetradecanoate (n-C14:0) | cytosol | 2.3.1.85 | WP_093461492.1 | -
Fatty acid oxidation (tetradecanoate) | ATP + 7 Coenzyme A + 6 Flavin adenine dinucleotide oxidized + 6 H2O + 6 Nicotinamide adenine dinucleotide + Tetradecanoate (n-C14:0) => 7 Acetyl-CoA + AMP + 6 Flavin adenine dinucleotide reduced + 6 H+ + 6 Nicotinamide adenine dinucleotide - reduced + Diphosphate | cytosol | - | WP_093464720.1 and WP_093465894.1 and WP_093465896.1 and WP_093466030.1 | -
FAS200 | 3 H+ + Malonyl-CoA + 2 Nicotinamide adenine dinucleotide phosphate - reduced + Octadecanoate (n-C18:0) => CO2 + Coenzyme A + H2O + 2 Nicotinamide adenine dinucleotide phosphate + Arachidic acid | cytosol | - | - | -
Malonyl-CoA Decarboxylase cytoplasmic | H+ + Malonyl-CoA => Acetyl-CoA + CO2 | cytosol | 4.1.1.9 | WP_093465158.1 | -
PLCD | H2O + Phosphatidyl 1D myo inositol => 1,2-Diacyl-sn-glycerol (dihexadecanoyl, n-C16:0) + H+ + 1D-myo-Inositol 1-phosphate | cytosol | - | WP_093469720.1 | -
PLIPA1E160 | H2O + Phosphatidylethanolamine (dihexadecanoyl, n-C16:0) => 2-Acyl-sn-glycero-3-phosphoethanolamine (n-C16:0) + H+ + Hexadecanoate (n-C16:0) | cytosol | 3.1.1.32 | - | -
Fatty acid oxidation (n-C16:0) | ATP + 8 Coenzyme A + 7 Flavin adenine dinucleotide oxidized + 7 H2O + Hexadecanoate (n-C16:0) + 7 Nicotinamide adenine dinucleotide => 8 Acetyl-CoA + AMP + 7 Flavin adenine dinucleotide reduced + 7 H+ + 7 Nicotinamide adenine dinucleotide - reduced + Diphosphate | cytosol | - | WP_093464720.1 and WP_093465894.1 and WP_093465896.1 and WP_093466030.1 | -

Genes: WP_093463390.1, WP_093461814.1, WP_093464720.1, WP_093465894.1, WP_093465896.1, WP_093466030.1, WP_093461492.1, WP_093465158.1, WP_093469720.1

Subsystem: Fatty Acid Metabolism